Organism: Hoeflea sp. IMCC20628, genome GCF_001011155.1 (Alphaproteobacteria); 6 of 8 orthologous groups of one pathway present.

- PdxB, 4-phosphoerythronate dehydrogenase (COG1052; EC 1.1.1.290): IMCC20628_RS01570 (WP_047028737.1, 324 aa), IMCC20628_RS19170 (WP_047031528.1, 334 aa)
- dxs, Deoxyxylulose-5-phosphate synthase (COG1154; EC 2.2.1.7): IMCC20628_RS13910 (WP_047030712.1, 643 aa)
- pdxA, 4-hydroxy-L-threonine phosphate dehydrogenase PdxA (COG1995; EC 1.1.1.262): IMCC20628_RS12130 (WP_047030435.1, 348 aa)
- pdxJ, Pyridoxine 5'-phosphate synthase PdxJ (COG0854; EC 2.6.99.2): IMCC20628_RS12695 (WP_047030521.1, 247 aa)
- pdxK, Pyridoxal/pyridoxine/pyridoxamine kinase (COG2240; EC 2.7.1.35): IMCC20628_RS21000 (WP_047031822.1, 297 aa)
- pdxH, Pyridoxine/pyridoxamine 5'-phosphate oxidase (COG0259; EC 1.4.3.5): IMCC20628_RS13835 (WP_047030699.1, 204 aa)
Not found in this genome: SNZ1 (COG0214), SNZ2 (COG0311)

Pathway or system: Pyridoxal phosphate biosynthesis.
